Basal transcription factors - Sitophilus oryzae (rice weevil)
KEGG pathway soy03022
Organism: Sitophilus oryzae (rice weevil) (Eukaryotes > Animals > Insects > Coleoptera)
Projected from a reference pathway through KEGG orthologs, so not all of it need apply to this organism.
Class: Genetic Information Processing > Transcription

## Genes
  115882443: transcription initiation factor IIA subunit 1-like [K03122]
  115884780: transcription initiation factor IIA subunit 1-like [K03122]
  TfIIA-S (115875794): transcription initiation factor IIA subunit 2 [K03123]
  TfIIB (115882992): transcription initiation factor IIB [K03124]
  115879030: TATA-box-binding protein 2 [K03120]
  115879612: TATA box-binding protein-like protein 1 [K03120]
  Tbp (115890901): TATA-box-binding protein isoform X1 [K03120]
  Taf1 (115887359): transcription initiation factor TFIID subunit 1 [K03125; EC 2.3.1.48, 2.7.11.1]
  Taf2 (115876229): transcription initiation factor TFIID subunit 2 [K03128]
  115874519: transcription initiation factor TFIID subunit 7-like [K03132]
  115878531: transcription initiation factor TFIID subunit 7-like isoform X1 [K03132]
  115880655: LOW QUALITY PROTEIN: transcription initiation factor TFIID subunit 7-like [K03132]
  115884855: transcription initiation factor TFIID subunit 8-like [K14649]
  Taf3 (115879508): transcription initiation factor TFIID subunit 3 [K14650]
  Taf10 (115877746): transcription initiation factor TFIID subunit 10 [K03134]
  115876901: TAF5-like RNA polymerase II p300/CBP-associated factor-associated factor 65 kDa subunit 5L [K03130]
  Taf5 (115886408): transcription initiation factor TFIID subunit 5 [K03130]
  Taf4 (115882354): transcription initiation factor TFIID subunit 4 isoform X1 [K03129]
  Taf12 (115891031): transcription initiation factor TFIID subunit 12 [K03126]
  Taf6 (115876303): transcription initiation factor TFIID subunit 6 [K03131]
  115879568: uncharacterized protein LOC115879568 [K03131]
  Taf9 (115890143): transcription initiation factor TFIID subunit 9 [K14535]
  Taf11 (115889722): transcription initiation factor TFIID subunit 11 [K03135]
  Taf13 (115883176): transcription initiation factor TFIID subunit 13 [K03127]
  TfIIEalpha (115878701): general transcription factor IIE subunit 1 [K03136]
  TfIIEbeta (115878368): general transcription factor IIE subunit 2 [K03137]
  TfIIFalpha (115891122): general transcription factor IIF subunit 1 [K03138]
  TfIIFbeta (115889549): general transcription factor IIF subunit 2 [K03139; EC 5.6.2.-]
  Tfb1 (115876406): general transcription factor IIH subunit 1 [K03141]
  Ssl1 (115877990): general transcription factor IIH subunit 2 [K03142]
  Tfb4 (115880165): general transcription factor IIH subunit 3 [K03143]
  mrn (115889141): general transcription factor IIH subunit 4 [K03144]
  hay (115889885): general transcription and DNA repair factor IIH helicase subunit XPB [K10843; EC 5.6.2.4]
  Xpd (115889652): general transcription and DNA repair factor IIH helicase subunit XPD [K10844; EC 5.6.2.3]
  Cdk7 (115883587): cyclin-dependent kinase 7 [K02202; EC 2.7.11.22, 2.7.11.23]
  Mat1 (115885419): CDK-activating kinase assembly factor MAT1 [K10842]
  115885349: cyclin-H [K06634]
